Organism: Mus musculus (translated from human by orthology)

Regulation collected from pathway and interaction resources:
- Esr1 (Estrogen receptor) regulates transcription of [this gene product] [HTRIdb; PMID 18414489]
- Binding partners, no direction known: Castor1 [HINT, HuRI, IntAct; PMID 33961781, 25416956, 32296183]

Target: Zc2hc1a
Identifier: Q8BJH1
Protein name: Zinc finger C2HC domain-containing protein 1A